Organism: Acer truncatum
Source: MapMan bin assignment (PLAZA 5.0)

Genes assigned to this bin (2):
- Atru.chr13.1191
- Atru.chr13.1193

MapMan bin: Cell cycle organisation > mitosis and meiosis > meiotic recombination > meiotic crossover > class I interference-sensitive crossover pathway > transverse filament protein of synaptonemal complex (ZYP1/ZIP1)
Identifier: 13.3.5.5.1.3
Parent bin: Cell cycle organisation > mitosis and meiosis > meiotic recombination > meiotic crossover > class I interference-sensitive crossover pathway
